Mureine biosynthesis in Cetobacterium somerae CS2105-BJ

Genome GCF_022430525.1 (Fusobacteriota); 11 of 11 orthologous groups present.

- MurA, UDP-N-acetylglucosamine enolpyruvyl transferase (COG0766; EC 2.5.1.7): MKD34_RS08905 (WP_240219092.1, 423 aa)
- MurB, UDP-N-acetylmuramate dehydrogenase (COG0812; 1.3.1.98): MKD34_RS02055 (WP_240219511.1, 280 aa), MKD34_RS09610 (WP_240221108.1, 286 aa)
- MurC, UDP-N-acetylmuramate-alanine ligase (COG0773; EC 6.3.2.8): MKD34_RS02050 (WP_240219510.1, 449 aa)
- MurD, UDP-N-acetylmuramoylalanine-D-glutamate ligase (COG0771; EC 6.3.2.9): MKD34_RS02040 (WP_240219509.1, 437 aa)
- MurE, UDP-N-acetylmuramyl tripeptide synthase (COG0769; EC 6.3.2.13): MKD34_RS07670 (WP_240218937.1, 466 aa)
- MurF, UDP-N-acetylmuramyl pentapeptide synthase (COG0770; EC 6.3.2.10): MKD34_RS02030 (WP_240219507.1, 428 aa)
- Rfe, UDP-N-acetylmuramyl pentapeptide phosphotransferase/UDP-N-acetylglucosamine-1-phosphate transferase (COG0472; EC 2.7.8.13): MKD34_RS02035 (WP_240219508.1, 362 aa)
- MurG, UDP-N-acetylglucosamine:LPS N-acetylglucosamine transferase (COG0707; EC 2.4.1.227): MKD34_RS02045 (WP_240220018.1, 357 aa)
- MurI, Glutamate racemase (COG0796; EC 5.1.1.3): MKD34_RS04425 (WP_240218343.1, 265 aa), MKD34_RS10300 (WP_240221413.1, 257 aa), MKD34_RS13150 (WP_240221771.1, 258 aa)
- DdlA, D-alanine-D-alanine ligase (COG1181; EC 6.3.2.4): MKD34_RS02060 (WP_240219512.1, 286 aa), MKD34_RS03865 (WP_240219835.1, 775 aa)
- Alr, Alanine racemase (COG0787; EC 5.1.1.1): MKD34_RS00020 (WP_240219118.1, 349 aa), MKD34_RS02520 (WP_240219588.1, 369 aa), MKD34_RS10750 (WP_240220189.1, 350 aa), MKD34_RS13190 (WP_240221786.1, 265 aa), MKD34_RS13205 (WP_282441583.1, 82 aa)
